L-lysine degradation via saccharopine pathway in Notothenia coriiceps

Class: Amino-acid degradation. Proteins placed by automatic annotation (unreviewed entries).

Other members. Genes: dlst (A0A6I9PHZ1), LOC104964429 (A0A6I9Q1S5)
